Minicystis-rosea (paromita98/RECONSTRUCTION-OF-GENOME-SCALE-METABOLIC-MODEL): lotaustralin degradation
Organism: Minicystis rosea
15 reactions and 1 gene.

1. cellobiose glucohydrolase (rxn00020_c0), EC 3.2.1.21
   H2O + CELB → 2 beta-D-Glucose  (cytosol)
   Genes: NZ_CP016211_1_3885869_3887206

2. cellobiose glucohydrolase (rxn00222_c0), EC 3.2.1.21
   H2O + CELB → 2 D-Glucose  (cytosol)
   Genes: NZ_CP016211_1_3885869_3887206

3. beta-glucosidase (methyl-alpha-D-glucoside) (rxn09978_c0), EC 3.2.1.21
   H2O + alpha-Methyl-D-glucoside ⇌ D-Glucose + Methanol  (cytosol)
   Genes: NZ_CP016211_1_3885869_3887206

4. beta-glucosidase (rxn09979_c0), EC 3.2.1.21
   H2O + beta-Methylglucoside ⇌ D-Glucose + Methanol  (cytosol)
   Genes: NZ_CP016211_1_3885869_3887206

5. beta-D-Glucosyl-2-coumarinate glucohydrolase (rxn03402_c0), EC 3.2.1.21
   H2O + beta-D-Glucosyl-2-coumarinate → D-Glucose + 2-Coumarinate  (cytosol)
   Genes: NZ_CP016211_1_3885869_3887206

6. D-Glucoside glucohydrolase (rxn06403_c0), EC 3.2.1.21
   H2O + D-Glucoside → D-Glucose + ROH  (cytosol)
   Genes: NZ_CP016211_1_3885869_3887206

7. Cyanoglycoside glucohydrolase (rxn06823_c0), EC 3.2.1.21
   H2O + Cyanoglycoside → D-Glucose + Cyanohydrin  (cytosol)
   Genes: NZ_CP016211_1_3885869_3887206

8. cellobiose glucohydrolase (rxn15007_c0), EC 3.2.1.21
   H2O + beta-Cellobiose → 2 beta-D-Glucose  (cytosol)
   Genes: NZ_CP016211_1_3885869_3887206

9. cellobiose glucohydrolase (rxn15033_c0), EC 3.2.1.21
   H2O + alpha-Cellobiose → 2 ALPHA-D-GLUCOSE  (cytosol)
   Genes: NZ_CP016211_1_3885869_3887206

10. Cyanoglycoside glucohydrolase (rxn15501_c0), EC 3.2.1.21
   H2O + Cyanoglycoside → beta-D-Glucose + Cyanohydrin  (cytosol)
   Genes: NZ_CP016211_1_3885869_3887206

11. Cyanoglycoside glucohydrolase (rxn15502_c0), EC 3.2.1.21
   H2O + Cyanoglycoside → Cyanohydrin + ALPHA-D-GLUCOSE  (cytosol)
   Genes: NZ_CP016211_1_3885869_3887206

12. beta-D-Glucosyl-2-coumarinate glucohydrolase (rxn15505_c0), EC 3.2.1.21
   H2O + beta-D-Glucosyl-2-coumarinate → beta-D-Glucose + 2-Coumarinate  (cytosol)
   Genes: NZ_CP016211_1_3885869_3887206

13. beta-D-Glucosyl-2-coumarinate glucohydrolase (rxn15506_c0), EC 3.2.1.21
   H2O + beta-D-Glucosyl-2-coumarinate → 2-Coumarinate + ALPHA-D-GLUCOSE  (cytosol)
   Genes: NZ_CP016211_1_3885869_3887206

14. 1,4-beta-D-Glucan glucohydrolase (rxn15575_c0), EC 3.2.1.21
   H2O + Cellulose → beta-D-Glucose  (cytosol)
   Genes: NZ_CP016211_1_3885869_3887206

15. Extracellular cellulose degradation (rxn90112_c0), EC 3.2.1.21
   499 H2O + Cellulose-e0 → 500 D-Glucose  (extracellular space)
   Genes: NZ_CP016211_1_3885869_3887206